Organism: Xylaria flabelliformis. Proteins placed by automatic annotation (unreviewed entries).

Member: adenylyl-sulfate kinase (EC 2.7.1.25); sulfate adenylyltransferase (EC 2.7.7.4). Genes: MET3 (FHL15_000547, A0A553IE61)
  adenosine 5'-phosphosulfate + ATP = 3'-phosphoadenylyl sulfate + ADP + H(+) [RHEA:24152]
  sulfate + ATP + H(+) = adenosine 5'-phosphosulfate + diphosphate [RHEA:18133]

Pathway: sulfate assimilation (sulfur metabolism) in Xylaria flabelliformis.
